altered leptin system pathway
Heterocephalus glaber, Rat Genome Database Pathway Ontology annotations

Identifier: PW:0000364
Parent terms: is a altered energy homeostasis pathway; is a leptin system pathway; is a altered peptide and protein hormone signaling pathway
Evidence codes: ISO sequence orthology

Genes annotated directly (3):
- Insr (insulin receptor): ISO PMID:17585961
- Lep (leptin): ISO PMID:11102451; ISO PMID:15703762
- Lepr (leptin receptor): ISO PMID:11102451; ISO PMID:15703762
